Regulon: AALP_AA1G059100 targets
Species: Arabis alpina
Database: PlantRegMap
Method: promoter motif matches that lie in conserved elements or pass the FunTFBS conservation filter

Targets with a functional binding site (FunTFBS) (112):
AALP_AA1G036400, AALP_AA1G092000, AALP_AA1G103000, AALP_AA1G110400, AALP_AA1G123500, AALP_AA1G135400, AALP_AA1G203200, AALP_AA1G245000, AALP_AA1G276800, AALP_AA2G005700, AALP_AA2G049900, AALP_AA2G078000, AALP_AA2G131900, AALP_AA2G262900, AALP_AA3G023200, AALP_AA3G026300, AALP_AA3G035700, AALP_AA3G042300, AALP_AA3G066400, AALP_AA3G089000, AALP_AA3G116900, AALP_AA3G124300, AALP_AA3G141400, AALP_AA3G216400, AALP_AA3G233400,
AALP_AA3G240900, AALP_AA3G263400, AALP_AA4G001700, AALP_AA4G034900, AALP_AA4G060600, AALP_AA4G072700, AALP_AA4G100000, AALP_AA4G101400, AALP_AA4G101800, AALP_AA4G102800, AALP_AA4G127000, AALP_AA4G160000, AALP_AA4G182700, AALP_AA4G206800, AALP_AA4G210300, AALP_AA4G223800, AALP_AA4G225500, AALP_AA4G242200, AALP_AA4G242300, AALP_AA4G257900, AALP_AA5G029600, AALP_AA5G044900, AALP_AA5G069300, AALP_AA5G075400, AALP_AA5G107600,
AALP_AA5G159400, AALP_AA5G186500, AALP_AA5G235800, AALP_AA5G252700, AALP_AA5G270500, AALP_AA5G286100, AALP_AA6G033300, AALP_AA6G033400, AALP_AA6G093400, AALP_AA6G093500, AALP_AA6G179900, AALP_AA6G188700, AALP_AA6G225900, AALP_AA6G256500, AALP_AA6G295600, AALP_AA7G010900, AALP_AA7G050000, AALP_AA7G063400, AALP_AA7G066700, AALP_AA7G072700, AALP_AA7G186700, AALP_AA7G190300, AALP_AA7G194500, AALP_AA7G208900, AALP_AA7G231900,
AALP_AA7G241300, AALP_AA7G270100, AALP_AA7G273700, AALP_AA7G273800, AALP_AA8G015100, AALP_AA8G028600, AALP_AA8G090300, AALP_AA8G128900, AALP_AA8G161100, AALP_AA8G164200, AALP_AA8G165500, AALP_AA8G168800, AALP_AA8G193700, AALP_AA8G198900, AALP_AA8G234000, AALP_AA8G240100, AALP_AA8G246000, AALP_AA8G249100, AALP_AA8G287700, AALP_AA8G306800, AALP_AA8G318600, AALP_AA8G318700, AALP_AA8G328200, AALP_AA8G342000, AALP_AA8G390400,
AALP_AA8G392900, AALP_AA8G405000, AALP_AA8G423300, AALP_AA8G425800, AALP_AA8G467300, AALP_AA8G481100, AALP_AAs40498U000200, AALP_AAs47561U000100, AALP_AAs49824U000100, AALP_AAs50253U000600, AALP_AAs60866U000100, AALP_AAs73553U000100

Targets with a motif in a conserved element (231):
AALP_AA1G012900, AALP_AA1G032300, AALP_AA1G056100, AALP_AA1G063000, AALP_AA1G085500, AALP_AA1G091600, AALP_AA1G127500, AALP_AA1G139100, AALP_AA1G153900, AALP_AA1G170700, AALP_AA1G172400, AALP_AA1G176200, AALP_AA1G176900, AALP_AA1G197700, AALP_AA1G207900, AALP_AA1G208200, AALP_AA1G211300, AALP_AA1G226100, AALP_AA1G226200, AALP_AA1G226300, AALP_AA1G258900, AALP_AA1G259900, AALP_AA1G266200, AALP_AA1G270600, AALP_AA1G303500,
AALP_AA1G325700, AALP_AA1G339800, AALP_AA1G339900, AALP_AA1G345200, AALP_AA2G009500, AALP_AA2G013700, AALP_AA2G036200, AALP_AA2G062200, AALP_AA2G069200, AALP_AA2G072500, AALP_AA2G081700, AALP_AA2G112100, AALP_AA2G113900, AALP_AA2G116900, AALP_AA2G117900, AALP_AA2G154100, AALP_AA2G164900, AALP_AA2G179700, AALP_AA2G186700, AALP_AA2G191400, AALP_AA2G241900, AALP_AA2G255300, AALP_AA2G259900, AALP_AA3G025900, AALP_AA3G029000,
AALP_AA3G032000, AALP_AA3G032900, AALP_AA3G035800, AALP_AA3G067100, AALP_AA3G075800, AALP_AA3G082800, AALP_AA3G087100, AALP_AA3G161600, AALP_AA3G202100, AALP_AA3G204900, AALP_AA3G236000, AALP_AA3G240300, AALP_AA3G243700, AALP_AA3G272300, AALP_AA3G274000, AALP_AA3G303100, AALP_AA3G304300, AALP_AA3G314300, AALP_AA3G315700, AALP_AA3G327500, AALP_AA3G331500, AALP_AA3G337200, AALP_AA3G346400, AALP_AA3G360400, AALP_AA4G000600,
AALP_AA4G022800, AALP_AA4G030900, AALP_AA4G041700, AALP_AA4G042700, AALP_AA4G071900, AALP_AA4G083200, AALP_AA4G105300, AALP_AA4G105800, AALP_AA4G111800, AALP_AA4G113900, AALP_AA4G118600, AALP_AA4G121800, AALP_AA4G125600, AALP_AA4G130300, AALP_AA4G139900, AALP_AA4G144000, AALP_AA4G157600, AALP_AA4G172200, AALP_AA4G176400, AALP_AA4G201200, AALP_AA4G226900, AALP_AA4G232000, AALP_AA4G236000, AALP_AA4G248500, AALP_AA4G250200,
AALP_AA4G250800, AALP_AA4G252300, AALP_AA4G255600, AALP_AA4G256400, AALP_AA4G260100, AALP_AA4G262300, AALP_AA4G269900, AALP_AA5G000700, AALP_AA5G021600, AALP_AA5G035600, AALP_AA5G037600, AALP_AA5G041100, AALP_AA5G054600, AALP_AA5G054800, AALP_AA5G059200, AALP_AA5G082800, AALP_AA5G095600, AALP_AA5G101100, AALP_AA5G120600, AALP_AA5G158500, AALP_AA5G163700, AALP_AA5G167000, AALP_AA5G176300, AALP_AA5G177100, AALP_AA5G181000,
AALP_AA5G189500, AALP_AA5G210900, AALP_AA5G214700, AALP_AA5G224300, AALP_AA5G242400, AALP_AA5G242900, AALP_AA5G244800, AALP_AA5G260100, AALP_AA5G277900, AALP_AA5G291400, AALP_AA6G001300, AALP_AA6G015900, AALP_AA6G024900, AALP_AA6G049000, AALP_AA6G068300, AALP_AA6G092600, AALP_AA6G098700, AALP_AA6G112200, AALP_AA6G124400, AALP_AA6G156300, AALP_AA6G156600, AALP_AA6G162000, AALP_AA6G196300, AALP_AA6G206100, AALP_AA6G235200,
AALP_AA6G243800, AALP_AA6G253600, AALP_AA6G326700, AALP_AA6G331900, AALP_AA6G333100, AALP_AA6G347200, AALP_AA6G348000, AALP_AA6G349200, AALP_AA7G001800, AALP_AA7G004600, AALP_AA7G005200, AALP_AA7G011600, AALP_AA7G019400, AALP_AA7G024800, AALP_AA7G066600, AALP_AA7G085100, AALP_AA7G101100, AALP_AA7G125600, AALP_AA7G133200, AALP_AA7G152500, AALP_AA7G153600, AALP_AA7G154000, AALP_AA7G225400, AALP_AA7G230700, AALP_AA7G239800,
AALP_AA7G251600, AALP_AA7G262900, AALP_AA7G263000, AALP_AA7G264300, AALP_AA7G278900, AALP_AA8G023500, AALP_AA8G027100, AALP_AA8G054100, AALP_AA8G057200, AALP_AA8G070400, AALP_AA8G086800, AALP_AA8G086900, AALP_AA8G088400, AALP_AA8G088500, AALP_AA8G101200, AALP_AA8G102900, AALP_AA8G122900, AALP_AA8G123300, AALP_AA8G126900, AALP_AA8G132700, AALP_AA8G140500, AALP_AA8G140600, AALP_AA8G146900, AALP_AA8G159100, AALP_AA8G162900,
AALP_AA8G182300, AALP_AA8G197900, AALP_AA8G211700, AALP_AA8G229200, AALP_AA8G246200, AALP_AA8G248300, AALP_AA8G267800, AALP_AA8G291200, AALP_AA8G320200, AALP_AA8G328100, AALP_AA8G329700, AALP_AA8G345400, AALP_AA8G348900, AALP_AA8G352800, AALP_AA8G360200, AALP_AA8G362500, AALP_AA8G368400, AALP_AA8G368500, AALP_AA8G404400, AALP_AA8G463600, AALP_AA8G495000, AALP_AA8G495100, AALP_AA8G498000, AALP_AA8G508900, AALP_AAs42893U000700,
AALP_AAs44530U000100, AALP_AAs46504U000100, AALP_AAs47561U000500, AALP_AAs66610U000300, AALP_AAs72564U000100, PFP-BETA
